CDP-diacylglycerol biosynthesis in Leucobacter chromiiresistens

Class: Phospholipid metabolism. Proteins placed by automatic annotation (unreviewed entries).

Sub-pathway: CDP-diacylglycerol from sn-glycerol 3-phosphate
Step 3 of 3: phosphatidate cytidylyltransferase (EC 2.7.7.41). Genes: NS354_12835 (A0A147E8S4)
  a 1,2-diacyl-sn-glycero-3-phosphate + CTP + H(+) = a CDP-1,2-diacyl-sn-glycerol + diphosphate [RHEA:16229]
